Organism: Durio zibethinus
Source: MapMan bin assignment (PLAZA 5.0)

Remodeling factor (1):
Duzib147G0357

Methyltransferase (2):
Duzib147G0313, Duzib160G0412

Regulatory cofactor (3):
Duzib205G0176, Duzib132G1095, Duzib205G0907

Chromomethylase (4):
Duzib068G0158, Duzib205G0564, Duzib205G0741, Duzib248G0984

ASI1-AIPP1-EDM2 silencing regulator complex (6):
Duzib160G0035, Duzib168G2006, Duzib138G0658, Duzib212G0889, Duzib235G0956, Duzib213G0929

BRAT1-BRP1 anti-silencing regulator complex (3):
Duzib151G0220, Duzib170G1082, Duzib213G1081

MapMan bin: Chromatin organisation > DNA methylation > RNA-independent DNA methylation
Identifier: 12.5.2
Parent bin: Chromatin organisation > DNA methylation
Child terms with annotated genes: Chromatin organisation > DNA methylation > RNA-independent DNA methylation > chromatin remodeling factor (DDM1) (1); Chromatin organisation > DNA methylation > RNA-independent DNA methylation > DNA methyltransferase (MET) (2); Chromatin organisation > DNA methylation > RNA-independent DNA methylation > regulatory cofactor (ORTH/VIM) (3); Chromatin organisation > DNA methylation > RNA-independent DNA methylation > DNA chromomethylase (CMT) (4); Chromatin organisation > DNA methylation > RNA-independent DNA methylation > ASI1-AIPP1-EDM2 chromatin silencing regulator complex (6); Chromatin organisation > DNA methylation > RNA-independent DNA methylation > BRAT1-BRP1 anti-silencing regulator complex (3)
